Cellular respiration > glycolysis > cytosolic glycolysis > phosphofructokinase activities > ATP-dependent phosphofructokinase
Eragrostis curvula, MapMan bin assignment (PLAZA 5.0)

Identifier: 2.1.1.1.1
Parent bin: Cellular respiration > glycolysis > cytosolic glycolysis > phosphofructokinase activities

Genes assigned to this bin (3):
- EJB05_36739
- EJB05_33112
- PFK
